Gut microbiome atlas model msp_1947: Fructose and mannose metabolism
Organism: unclassified Lactobacillus (metagenomic species pangenome msp_1947)
7 reactions.
The model file names no subsystems; reactions are grouped by the subsystem or pathway that their identifiers have in BiGG, VMH, KEGG or MetaCyc, so a group may be only a fragment of its pathway.

1. alpha-D-Glucose:NADP+ 1-oxidoreductase (rxn01310), EC 1.1.1.21
   NADPH + D-Glucose + H+ => NADP + Sorbitol  (cytosol)

2. D-Glucitol:NAD+ 2-oxidoreductase (rxn00634), EC 1.1.1.14, 1.1.1.15
   NAD + Sorbitol <=> NADH + H+ + D-Fructose  (cytosol)

3. L-Rhamnose ketol-isomerase (rxn01761), EC 5.3.1.14
   L-Rhamnose <=> L-Rhamnulose  (cytosol)

4. ATP:L-rhamnulose 1-phosphotransferase (rxn02161), EC 2.7.1.5
   ATP + L-Rhamnulose <=> ADP + L-Rhamnulose 1-phosphate  (cytosol)

5. L-Rhamnulose-1-phosphate lactaldehyde-lyase (rxn01621), EC 4.1.2.19
   L-Rhamnulose 1-phosphate <=> Glycerone-phosphate + L-Lactaldehyde  (cytosol)

6. ATP:D-allose 6-phosphotransferase (rxn02552), EC 2.7.1.55
   ATP + D-Allose => ADP + D-Allose 6-phosphate  (cytosol)

7. Protein-N(pai)-phosphohistidine:sugar N(pai)-phosphotransferase (rxn06201), EC 2.7.1.69
   H+ + D-Mannose + Protein N-pros-phosphohistidine => D-mannose-6-phosphate + Protein histidine  (cytosol)